Glycerophospholipid metabolism in Blautia luti

Class: Membrane lipid metabolism. Proteins placed by automatic annotation (unreviewed entries).

Member: glycerol-3-phosphate dehydrogenase [NAD(P)(+)] (EC 1.1.1.94); glycerol-3-phosphate dehydrogenase (NAD(+)) (EC 1.1.1.8). Genes: gpsA (RSSSTS7063_01198, A0A564W7F7)
  sn-glycerol 3-phosphate + NAD(+) = dihydroxyacetone phosphate + NADH + H(+) [RHEA:11092]
  sn-glycerol 3-phosphate + NADP(+) = dihydroxyacetone phosphate + NADPH + H(+) [RHEA:11096]
